Acetyl-CoA biosynthesis in Weissella minor

Class: Metabolic intermediate biosynthesis. Proteins placed by automatic annotation (unreviewed entries).

Sub-pathway: acetyl-CoA from acetate
Step 1 of 2: acetate kinase (EC 2.7.2.1). Genes: ackA (IV67_GL000309, A0A0R2JHK0)
  acetate + ATP = acetyl phosphate + ADP [RHEA:11352]
